RNA biosynthesis > transcriptional regulation > transcription factor (C2H2-ZF)
Setaria viridis, MapMan bin assignment (PLAZA 5.0)

Identifier: 15.5.15
Parent bin: RNA biosynthesis > transcriptional regulation

Genes assigned to this bin (123):
- LOC117833687 (uncharacterized LOC117833687)
- LOC117833867 (uncharacterized LOC117833867)
- LOC117833897 (zinc finger protein ZAT9)
- LOC117834107 (zinc finger protein ZAT7)
- LOC117834278 (uncharacterized LOC117834278)
- LOC117835436 (uncharacterized LOC117835436)
- LOC117835446 (zinc finger protein 1)
- LOC117835477 (uncharacterized LOC117835477)
- LOC117835606 (uncharacterized LOC117835606)
- LOC117835977 (uncharacterized LOC117835977)
- LOC117836303 (protein EARLY HEADING DATE 2)
- LOC117836501 (uncharacterized LOC117836501)
- LOC117836831 (zinc finger protein 36)
- LOC117836970 (zinc finger protein ZAT9)
- LOC117837161 (zinc finger protein ZAT5)
- LOC117837231 (zinc finger protein 1)
- LOC117837248 (uncharacterized LOC117837248)
- LOC117837824 (uncharacterized LOC117837824)
- LOC117837896 (zinc finger protein 4)
- LOC117839647 (uncharacterized LOC117839647)
- LOC117839682 (zinc finger protein ZAT7)
- LOC117839768 (zinc finger protein 36)
- LOC117839822 (zinc finger protein STOP1 homolog)
- LOC117839836 (uncharacterized LOC117839836)
- LOC117839947 (zinc finger protein 36)
- LOC117840020 (zinc finger protein ENHYDROUS)
- LOC117840566 (uncharacterized LOC117840566)
- LOC117840713 (uncharacterized LOC117840713)
- LOC117840727 (uncharacterized LOC117840727)
- LOC117840777 (uncharacterized LOC117840777)
- LOC117841009 (zinc finger protein ZAT4)
- LOC117841020 (uncharacterized LOC117841020)
- LOC117841124 (uncharacterized LOC117841124)
- LOC117841633 (zinc finger protein ZAT5)
- LOC117842033 (uncharacterized LOC117842033)
- LOC117842174 (protein SUPPRESSOR OF FRI 4)
- LOC117842247 (zinc finger protein 7)
- LOC117842303 (protein indeterminate-domain 14)
- LOC117842879 (uncharacterized LOC117842879)
- LOC117842880 (uncharacterized LOC117842880)
- LOC117843163 (uncharacterized LOC117843163)
- LOC117843224 (zinc finger protein 36)
- LOC117843234 (uncharacterized LOC117843234)
- LOC117843235 (uncharacterized LOC117843235)
- LOC117843249 (probable transcriptional regulator RABBIT EARS)
- LOC117844136 (uncharacterized LOC117844136)
- LOC117844917 (zinc finger protein 36)
- LOC117844983 (protein indeterminate-domain 4, chloroplastic)
- LOC117845025 (uncharacterized LOC117845025)
- LOC117845198 (uncharacterized LOC117845198)
- LOC117845655 (uncharacterized LOC117845655)
- LOC117845748 (uncharacterized LOC117845748)
- LOC117845749 (uncharacterized LOC117845749)
- LOC117845920 (zinc finger protein WIP2)
- LOC117847230 (zinc finger protein WIP4)
- LOC117847700 (zinc finger protein 1)
- LOC117847949 (uncharacterized LOC117847949)
- LOC117848163 (cytochrome P450 81Q32)
- LOC117848239 (uncharacterized LOC117848239)
- LOC117848675 (uncharacterized LOC117848675)
- LOC117850024 (uncharacterized LOC117850024)
- LOC117850258 (uncharacterized LOC117850258)
- LOC117850478 (uncharacterized LOC117850478)
- LOC117851364 (zinc finger protein WIP2)
- LOC117851747 (protein METHYLENE BLUE SENSITIVITY 1)
- LOC117852090 (uncharacterized LOC117852090)
- LOC117853100 (uncharacterized LOC117853100)
- LOC117853146 (uncharacterized LOC117853146)
- LOC117853724 (zinc finger protein ZAT5)
- LOC117854140 (uncharacterized LOC117854140)
- LOC117854268 (uncharacterized LOC117854268)
- LOC117854738 (uncharacterized LOC117854738)
- LOC117855380 (zinc finger protein MAGPIE)
- LOC117855556 (zinc finger protein GIS3)
- LOC117855799 (uncharacterized LOC117855799)
- LOC117855956 (uncharacterized LOC117855956)
- LOC117856046 (zinc finger protein STOP1 homolog)
- LOC117856560 (uncharacterized LOC117856560)
- LOC117856995 (zinc finger protein ZAT5)
- LOC117857970 (protein indeterminate-domain 7)
- LOC117858364 (uncharacterized LOC117858364)
- LOC117858482 (uncharacterized LOC117858482)
- LOC117858773 (zinc finger protein ZAT2)
- LOC117858834 (uncharacterized LOC117858834)
- LOC117858938 (uncharacterized LOC117858938)
- LOC117858943 (protein indeterminate-domain 7)
- LOC117859718 (protein indeterminate-domain 14)
- LOC117859973 (zinc finger protein WIP5)
- LOC117860186 (uncharacterized LOC117860186)
- LOC117860632 (uncharacterized LOC117860632)
- LOC117861324 (protein SENSITIVE TO PROTON RHIZOTOXICITY 2)
- LOC117861502 (uncharacterized LOC117861502)
- LOC117861765 (uncharacterized LOC117861765)
- LOC117861910 (zinc finger protein ZAT2)
- LOC117863080 (uncharacterized LOC117863080)
- LOC117863127 (uncharacterized LOC117863127)
- LOC117863806 (protein indeterminate-domain 5, chloroplastic)
- LOC117864417 (zinc finger protein STAR3)
- LOC117864743 (uncharacterized LOC117864743)
- LOC117864799 (uncharacterized LOC117864799)
- LOC117864827 (uncharacterized LOC117864827)
- LOC117865792 (uncharacterized LOC117865792)
- LOC117865890 (uncharacterized LOC117865890)
- LOC117866420 (uncharacterized LOC117866420)
- LOC117866781 (uncharacterized LOC117866781)
- LOC117866864 (uncharacterized LOC117866864)
- LOC140222504 (protein indeterminate-domain 7-like)
- Sevir.1G000700
- Sevir.1G066600
- Sevir.2G028300
- Sevir.2G039500
- Sevir.2G230600
- Sevir.3G408300
- Sevir.5G256900
- Sevir.5G257000
- Sevir.6G185800
- Sevir.7G203600
- Sevir.7G322600
- Sevir.8G096700
- Sevir.8G108100
- Sevir.8G108400
- Sevir.8G257600
- Sevir.9G043800
